Secondary Metabolites: Histidine Biosynthesis (SMP0465202)

Organism: Leptotrichia buccalis C-1013-b
Category: Metabolite Pathway / Metabolic
Propagated by homology from SMP0001000

Description:
Histidine biosynthesis starts with a product of PRPP biosynthesis pathway, phosphoribosyl pyrophosphate which interacts with a hydrogen ion through an ATP phosphoribosyltransferase resulting in an pyrophosphate and a phosphoribosyl-ATP. The phosphoribosyl-ATP interacts with water through a phosphoribosyl-AMP cyclohydrolase / phosphoribosyl-ATP pyrophosphatase resulting in the release of pyrophosphate, hydrogen ion and a phosphoribosyl-AMP. The same enzyme proceeds to interact with phosphoribosyl-AMP and water resulting in a 1-(5'-Phosphoribosyl)-5-amino-4-imidazolecarboxamide. The product is then isomerized by a N-(5'-phospho-L-ribosyl-formimino)-5-amino-1-(5'-phosphoribosyl)-4-imidazolecarboxamide isomerase resulting in a PhosphoribosylformiminoAICAR-phosphate, which reacts with L-glutamine through an imidazole glycerol phosphate synthase resulting in a L-glutamic acid, hydrogen ion, 5-aminoimidazole-4-carboxamide and a D-erythro-imidazole-glycerol-phosphate. D-erythro-imidazole-glycerol-phosphate reacts with a imidazoleglycerol-phosphate dehydratase / histidinol-phosphatase, dehydrating the compound and resulting in a imidazole acetol-phosphate. Next, imidazole acetol-phosphate reacts with L-glutamic acid through a histidinol-phosphate aminotransferase, releasing oxoglutaric acid and L-histidinol-phosphate. The latter compound interacts with water and a imidazoleglycerol-phosphate dehydratase / histidinol-phosphatase resulting in L-histidinol and phosphate. L-histidinol interacts with a NAD-driven histidinol dehydrogenase resulting in a Histidinal. Histidinal in turn reacts with water in a NAD driven histidinal dehydrogenase resulting in L-Histidine. L-Histidine then represses ATP phosphoribosyltransferase, regulation its own biosynthesis.

Proteins:
Anaerobic dimethyl sulfoxide reductase chain A; CTP synthase; Uncharacterized protein

Genes in the diagram:
HMPREF9440_00226, HMPREF9440_00224, HMPREF9440_02149, HMPREF9440_00970, HMPREF9440_00971, pyrG, HMPREF9440_00294, secE, HMPREF9440_01712, HMPREF9440_02414, HMPREF9440_01001

Compounds and other labels in the diagram:
Adenosine monophosphate; Adenosine triphosphate; Dimethyl sulfoxide; Electron; Glutathione; glutathioselenium; glutathioselenol; Hydrogen Ion; Hydrogen selenide; hydrogen selenide ion; Hydroxide; Molybdenum; NADP; NADPH; Oxidized glutathione; Phosphate; Protein; Selenic acid; Selenite; Selenium; Selenodiglutathione; Selenophosphate; Water

Reactions among these elements:
1. Selenite => Selenic acid
2. Selenite => Selenodiglutathione
3. Selenodiglutathione => glutathioselenol
4. glutathioselenol => Hydrogen selenide
5. Selenodiglutathione + Glutathione => Oxidized glutathione + glutathioselenol
6. Selenite + 4 Glutathione + 2 Hydrogen Ion => Selenodiglutathione + Oxidized glutathione + 3 Water